RNA processing > RNA homeostasis > Exosome complex > associated co-factor activities > exoribonuclease (RRP44a)
Spirodela polyrhiza, MapMan bin assignment (MapMan store resource 545)

Identifier: 16.4.2.2.2
Parent bin: RNA processing > RNA homeostasis > Exosome complex > associated co-factor activities

Genes assigned to this bin (1):
- spipo1g0054200
